Lipoprotein biosynthesis (signal peptide cleavage) in Anoxybacillus ayderensis

Class: Protein modification. Proteins placed by automatic annotation (unreviewed entries).

Other members. Genes: lspA (JV16_00151, A0A0D0H335)
